Organism: Leisingera methylohalidivorans DSM 14336. Proteins placed by automatic annotation (unreviewed entries).

Member: 4-hydroxybenzoate polyprenyltransferase (EC 2.5.1.39). Genes: ubiA (METH_02910, V9VMM0)
  all-trans-octaprenyl diphosphate + 4-hydroxybenzoate = 4-hydroxy-3-(all-trans-octaprenyl)benzoate + diphosphate [RHEA:27782]
Member: 2-methoxy-6-polyprenyl-1,4-benzoquinol methylase (EC 2.1.1.201); demethylmenaquinone methyltransferase (EC 2.1.1.163). Genes: ubiE (METH_21085, V9VY01)
  a 2-methoxy-6-(all-trans-polyprenyl)benzene-1,4-diol + S-adenosyl-L-methionine = a 5-methoxy-2-methyl-3-(all-trans-polyprenyl)benzene-1,4-diol + S-adenosyl-L-homocysteine + H(+) [RHEA:28286]
  a 2-demethylmenaquinol + S-adenosyl-L-methionine = a menaquinol + S-adenosyl-L-homocysteine + H(+) [RHEA:42640]
Member: 3-demethylubiquinol 3-O-methyltransferase (EC 2.1.1.64); 2-polyprenyl-6-hydroxyphenol methylase (EC 2.1.1.222). Genes: ubiG (METH_19900, V9VXX8)
  a 3-demethylubiquinol + S-adenosyl-L-methionine = a ubiquinol + S-adenosyl-L-homocysteine + H(+) [RHEA:44380]
  a 3-(all-trans-polyprenyl)benzene-1,2-diol + S-adenosyl-L-methionine = a 2-methoxy-6-(all-trans-polyprenyl)phenol + S-adenosyl-L-homocysteine + H(+) [RHEA:31411]
Other members. Genes: METH_13510 (V9VV20), METH_19195 (V9VZZ1), METH_21080 (V9W0X1)

Pathway: ubiquinone biosynthesis (cofactor biosynthesis) in Leisingera methylohalidivorans DSM 14336.
